# Biotin metabolism - Vibrio anguillarum NB10
KEGG pathway vau00780
Organism: Vibrio anguillarum NB10 (Prokaryotes > Bacteria > other Gammaproteobacteria > Vibrio)
The steps and any description are KEGG's general ones. This genome's genes are matched to them by orthology.
Class: Metabolism > Metabolism of cofactors and vitamins

## Biotin biosynthesis, pimeloyl-ACP/CoA => biotin (module M00123, complete in this genome)
1. Pimeloyl-[acyl-carrier protein] => 8-Amino-7-oxononanoate. Pimeloyl-[acyl-carrier protein] + L-Alanine <=> 8-Amino-7-oxononanoate + Acyl-carrier protein + CO2 (R10124, EC 2.3.1.47). Catalysed by 8-amino-7-oxononanoate synthase: bioF (VANGNB10_cI1728c).
2. New starting compound: Pimeloyl-CoA => 8-Amino-7-oxononanoate. Pimeloyl-CoA + L-Alanine <=> 8-Amino-7-oxononanoate + CoA + CO2 (R03210, EC 2.3.1.47). Catalysed by 8-amino-7-oxononanoate synthase: bioF.
3. 8-Amino-7-oxononanoate => 7,8-Diaminononanoate. S-Adenosyl-L-methionine + 8-Amino-7-oxononanoate <=> S-Adenosyl-4-methylthio-2-oxobutanoate + 7,8-Diaminononanoate (R03231, EC 2.6.1.62). Catalysed by adenosylmethionine---8-amino-7-oxononanoate aminotransferase: bioA (VANGNB10_cI1730).
4. 7,8-Diaminononanoate => Dethiobiotin. ATP + 7,8-Diaminononanoate + CO2 <=> ADP + Orthophosphate + Dethiobiotin (R03182, EC 6.3.3.3). Catalysed by dethiobiotin synthetase: bioD (VANGNB10_cI1726c).
5. Dethiobiotin => Biotin. Dethiobiotin + Sulfur donor + 2 S-Adenosyl-L-methionine + 2 e- + 2 H+ <=> Biotin + 2 L-Methionine + 2 5'-Deoxyadenosine (R01078, EC 2.8.1.6). Catalysed by biotin synthase: bioB (VANGNB10_cI1729c).

## Pimeloyl-ACP biosynthesis, BioC-BioH pathway, malonyl-ACP => pimeloyl-ACP (module M00572, partly present)
1. Malonyl-[acyl-carrier protein] => Malonyl-[acp] methyl ester. S-Adenosyl-L-methionine + Malonyl-[acyl-carrier protein] <=> S-Adenosyl-L-homocysteine + Malonyl-[acp] methyl ester (R09543, EC 2.1.1.197). Catalysed by malonyl-CoA O-methyltransferase: bioC (VANGNB10_cI1727c).
2. Malonyl-[acp] methyl ester => 3-Ketoglutaryl-[acp] methyl ester. Malonyl-[acp] methyl ester + Malonyl-[acyl-carrier protein] <=> 3-Ketoglutaryl-[acp] methyl ester + CO2 + Acyl-carrier protein (R10115, EC 2.3.1.179, 2.3.1.41). Catalysed by 3-oxoacyl-[acyl-carrier-protein] synthase I: fabB (VANGNB10_cI1917c), VANGNB10_cI1765; 3-oxoacyl-[acyl-carrier-protein] synthase II: fabF-1a (VANGNB10_cI1768), fabF-1b (VANGNB10_cI1832c).
3. 3-Ketoglutaryl-[acp] methyl ester => 3-Hydroxyglutaryl-[acp] methyl ester. 3-Ketoglutaryl-[acp] methyl ester + NADPH + H+ <=> 3-Hydroxyglutaryl-[acp] methyl ester + NADP+ (R10116, EC 1.1.1.100). Catalysed by 3-oxoacyl-[acyl-carrier protein] reductase: fabG-1a (VANGNB10_cI1767), fabG-1b (VANGNB10_cI1834c).
4. 3-Hydroxyglutaryl-[acp] methyl ester => Enoylglutaryl-[acp] methyl ester. 3-Hydroxyglutaryl-[acp] methyl ester <=> Enoylglutaryl-[acp] methyl ester + H2O (R10117, EC 4.2.1.59). Catalysed by 3-hydroxyacyl-[acyl-carrier-protein] dehydratase: fabZ (VANGNB10_cI2036c).
5. Enoylglutaryl-[acp] methyl ester => Glutaryl-[acp] methyl ester. Reaction R10118. No gene is listed for this step.
6. Glutaryl-[acp] methyl ester => 3-Ketopimeloyl-[acp] methyl ester. Glutaryl-[acp] methyl ester + Malonyl-[acyl-carrier protein] <=> 3-Ketopimeloyl-[acp] methyl ester + CO2 + Acyl-carrier protein (R10119, EC 2.3.1.179, 2.3.1.41). Catalysed by 3-oxoacyl-[acyl-carrier-protein] synthase I: fabB, VANGNB10_cI1765; 3-oxoacyl-[acyl-carrier-protein] synthase II: fabF-1a, fabF-1b.
7. 3-Ketopimeloyl-[acp] methyl ester => 3-Hydroxypimeloyl-[acp] methyl ester. 3-Ketopimeloyl-[acp] methyl ester + NADPH + H+ <=> 3-Hydroxypimeloyl-[acp] methyl ester + NADP+ (R10120, EC 1.1.1.100). Catalysed by 3-oxoacyl-[acyl-carrier protein] reductase: fabG-1a, fabG-1b.
8. 3-Hydroxypimeloyl-[acp] methyl ester => Enoylpimeloyl-[acp] methyl ester. 3-Hydroxypimeloyl-[acp] methyl ester <=> Enoylpimeloyl-[acp] methyl ester + H2O (R10121, EC 4.2.1.59). Catalysed by 3-hydroxyacyl-[acyl-carrier-protein] dehydratase: fabZ.
9. Enoylpimeloyl-[acp] methyl ester => Pimeloyl-[acyl-carrier protein] methyl ester. Reaction R10122. No gene is listed for this step.
10. Pimeloyl-[acyl-carrier protein] methyl ester => Pimeloyl-[acyl-carrier protein]. Pimeloyl-[acyl-carrier protein] methyl ester + H2O <=> Pimeloyl-[acyl-carrier protein] + Methanol (R09725, EC 3.1.1.85). Catalysed by pimeloyl-[acyl-carrier protein] methyl ester esterase: bioH (VANGNB10_cI0170).

## Further reactions
* 8-Amino-7-(carboxyamino)nonanoate => Dethiobiotin. 8-Amino-7-(carboxyamino)nonanoate + ATP <=> Dethiobiotin + ADP + Orthophosphate (R12934, EC 6.3.3.3). Catalysed by dethiobiotin synthetase: bioD.
* Biotin => Biotinyl-5'-AMP. ATP + Biotin <=> Diphosphate + Biotinyl-5'-AMP (R01074, EC 6.3.4.15). Catalysed by BirA family transcriptional regulator, biotin operon repressor / biotin---[acetyl-CoA-carboxylase] ligase: birA (VANGNB10_cI0201).
* Biotinyl-5'-AMP => Holo-[carboxylase]. Biotinyl-5'-AMP + Apo-[carboxylase] <=> AMP + Holo-[carboxylase] (R05145, EC 6.3.4.15). Catalysed by BirA family transcriptional regulator, biotin operon repressor / biotin---[acetyl-CoA-carboxylase] ligase: birA.

## Modules complete in this genome
* Biotin biosynthesis, pimeloyl-ACP/CoA => biotin (M00123)
